# DNA damage response > nucleotide excision repair (NER) > multi-functional TFIIh complex > core module > subunit SSL2/XPB

Organism: Oryza brachyantha
Source: MapMan bin assignment (PLAZA 5.0)

Genes assigned to this bin (1):
- LOC102716825 (general transcription and DNA repair factor IIH helicase subunit XPB1-like)

Identifier: 14.6.3.2.3
Parent bin: DNA damage response > nucleotide excision repair (NER) > multi-functional TFIIh complex > core module
